A KEGG organism pathway
Organism: Priestia filamentosa (Prokaryotes > Bacteria > Bacilli > Priestia)
Derived from the reference map by orthology, which does not show that the pathway is active here.

## Reactions
  dTDP-glucose => dTDP-4-oxo-6-deoxy-D-glucose. dTDP-glucose <=> dTDP-4-oxo-6-deoxy-D-glucose + H2O (R06513, EC 4.2.1.46). Catalysed by dTDP-glucose 4,6-dehydratase: BEH_17445.
  D-Glucose 1-phosphate <=> D-Glucose 6-phosphate (R08639, EC 5.4.2.2). Catalysed by phosphoglucomutase: BEH_03220.
  1D-myo-Inositol 3-phosphate => myo-Inositol. 1D-myo-Inositol 3-phosphate + H2O <=> myo-Inositol + Orthophosphate (R01187, EC 3.1.3.25). Catalysed by myo-inositol-1(or 4)-monophosphatase: BEH_05275.
  myo-Inositol => 2,4,6/3,5-Pentahydroxycyclohexanone. myo-Inositol + NAD+ <=> 2,4,6/3,5-Pentahydroxycyclohexanone + NADH + H+ (R01183, EC 1.1.1.18). Catalysed by myo-inositol 2-dehydrogenase / D-chiro-inositol 1-dehydrogenase: BEH_02285, BEH_05820, BEH_09625, BEH_10970.
  D-Glucose => D-Glucose 6-phosphate. ATP + D-Glucose <=> ADP + D-Glucose 6-phosphate (R00299, EC 2.7.1.2). Catalysed by glucokinase: BEH_19790.

The pathway described above: Streptomycin biosynthesis - Priestia filamentosa
KEGG pathway beo00521
Class: Metabolism > Biosynthesis of other secondary metabolites
